Organism: Dyella thiooxydans. Proteins placed by automatic annotation (unreviewed entries).

Sub-pathway: sulfite from sulfate
Step 1 of 3: sulfate adenylyltransferase (EC 2.7.7.4). Genes: cysD (ATSB10_35760, A0A160N4Y3)
  sulfate + ATP + H(+) = adenosine 5'-phosphosulfate + diphosphate [RHEA:18133]
Step 1 of 3: sulfate adenylyltransferase (EC 2.7.7.4); adenylyl-sulfate kinase (EC 2.7.1.25). Genes: cysC (ATSB10_35770, A0A160N4N1)
  sulfate + ATP + H(+) = adenosine 5'-phosphosulfate + diphosphate [RHEA:18133]
  adenosine 5'-phosphosulfate + ATP = 3'-phosphoadenylyl sulfate + ADP + H(+) [RHEA:24152]
Step 3 of 3: phosphoadenylyl-sulfate reductase (thioredoxin) (EC 1.8.4.8). Genes: cysH (ATSB10_06140, A0A160MYZ9)
  [thioredoxin]-disulfide + sulfite + adenosine 3',5'-bisphosphate + 2 H(+) = [thioredoxin]-dithiol + 3'-phosphoadenylyl sulfate [RHEA:11724]

Sub-pathway: hydrogen sulfide from sulfite (NADPH route)
Step 1 of 1: assimilatory sulfite reductase (NADPH) (EC 1.8.1.2). Genes: ATSB10_06120 (A0A160MXY0), cysI (ATSB10_06130, A0A160MYT5)
  hydrogen sulfide + 3 NADP(+) + 3 H2O = sulfite + 3 NADPH + 4 H(+) [RHEA:13801]

Pathway: hydrogen sulfide biosynthesis (sulfur metabolism) in Dyella thiooxydans.
